AMP biosynthesis via de novo pathway in Pusillimonas noertemannii

Class: Purine metabolism. Proteins placed by automatic annotation (unreviewed entries).

Sub-pathway: AMP from IMP
Step 1 of 2: adenylosuccinate synthase (EC 6.3.4.4). Genes: purA (C7440_2991, A0A2U1CKC4)
  IMP + L-aspartate + GTP = N(6)-(1,2-dicarboxyethyl)-AMP + GDP + phosphate + 2 H(+) [RHEA:15753]
Step 2 of 2: adenylosuccinate lyase (EC 4.3.2.2). Genes: C7440_3039 (A0A2U1CKG7)
  (2S)-2-[5-amino-1-(5-phospho-beta-D-ribosyl)imidazole-4-carboxamido]succinate = 5-amino-1-(5-phospho-beta-D-ribosyl)imidazole-4-carboxamide + fumarate [RHEA:23920]
  N(6)-(1,2-dicarboxyethyl)-AMP = fumarate + AMP [RHEA:16853]
